Organism: Mus musculus (translated from human by orthology)

Regulation collected from pathway and interaction resources:
Ubl4a (Ubiquitin-like protein 4A) activates [this gene product] [HINT, HuRI, IntAct, Lit-BM-17, SIGNOR; PMID 19615732, 23246001, 23533635, 25415308, 32296183, 25036637, 24424410]
Ar (Androgen receptor) regulates transcription of [this gene product] [HTRIdb; PMID 20610535]
Binding partners, no direction known: Adipoq [HINT, HuRI, IntAct; PMID 25910212, 31515488, 32296183]; Agr3 [HuRI, IntAct; PMID 25416956, 32296183]; BC016579 [HuRI, IntAct; PMID 25416956, 32296183]; Bag2 [IntAct, Lit-BM-17; PMID 25036637]; Btc [HINT, HuRI, IntAct; PMID 25910212, 32296183]; C1qtnf1 [HPRD, IntAct, SPIKE; PMID 16189514, 25416956, 16713569]; C1qtnf6 [HuRI, IntAct; PMID 25416956, 32296183]; Cd79b [HINT, IntAct; PMID 25910212, 25416956]; Cd99l2 [HINT, HuRI, IntAct; PMID 26871637, 32296183]; Cdh15 [HuRI, IntAct; PMID 25416956, 32296183]; Col1a2 [HINT, HuRI, IntAct; PMID 26871637, 25416956, 32296183]; Csf1 [HuRI, IntAct; PMID 25416956, 32296183]; Efemp1 [HINT, HPRD, HuRI, IntAct, SPIKE; PMID 25910212, 26871637, 16189514, 25416956, 31515488, 32296183, 16713569]; Efemp2 [HPRD, HuRI, IntAct, SPIKE; PMID 16189514, 25416956, 32296183, 16713569]; Erp27 [HuRI, IntAct; PMID 25416956, 31515488, 32296183]; Eva1b [HuRI, IntAct; PMID 25416956, 32296183]; F11r [HPRD, HuRI, IntAct, SPIKE; PMID 16189514, 21516116, 25416956, 32296183]; Fkbp7 [HuRI, IntAct; PMID 25416956, 32296183]; Fxyd7 [HuRI, IntAct; PMID 25416956, 32296183]; Gal [HuRI, IntAct; PMID 25416956, 32296183]; Gip [HuRI, IntAct; PMID 25416956, 32296183]; Gpx7 [HPRD, HuRI, IntAct, SPIKE; PMID 16189514, 32296183, 16713569]; Grn [HINT, IntAct; PMID 25910212, 25416956, 31515488]; Hsp90aa1 [HINT, KEGG, Lit-BM-17, SPIKE; PMID 12482202, 24753260, 16189514]; Hspa13 [HuRI, IntAct; PMID 25416956, 32296183]; Hspa4 [HINT, Lit-BM-17; PMID 12482202, 24753260, 16777091]; Hspa8 [HINT, Lit-BM-17; PMID 10567422, 35271311, 16777091, 21988832, 23246001]; Irf3 [InnateDB, Lit-BM-17; PMID 21988832]; Irf5 [InnateDB, Lit-BM-17; PMID 21988832]; Kash5 [HuRI, IntAct; PMID 25416956, 27107012, 32296183]
Binding partners, no direction known: Mydgf [HuRI, IntAct; PMID 25416956, 32296183]; Naxd [HuRI, IntAct; PMID 21516116, 25416956, 32296183]; Nme3 [HPRD, HuRI, IntAct, SPIKE; PMID 16189514, 25416956, 32296183, 16713569]; Pfn2 [HPRD, SPIKE; PMID 16169070]; Ppib [HuRI, IntAct; PMID 25416956, 32296183]; Ppic [HuRI, IntAct; PMID 25416956, 32296183]; Prap1 [HuRI, IntAct; PMID 25416956, 32296183]; Ptn [HPRD, Lit-BM-17, SPIKE; PMID 16169070, 21988832, 16713569]; Rpn1 [HuRI, IntAct; PMID 25416956, 31515488, 32296183]; Sdc4 [HuRI, IntAct; PMID 25416956, 32296183]; Serpine1 [HuRI, IntAct; PMID 25416956, 32296183]; Sgca [HINT, HuRI, IntAct; PMID 25910212, 26871637, 21516116, 25416956, 32296183]; [this gene product] [HINT, HPRD, HuRI, IntAct; PMID 18759457, 23142665, 25415308, 9557704, 25036637, 32296183]; Sgtb [HuRI, IntAct; PMID 32296183]; Slpi [HuRI, IntAct; PMID 25416956, 32296183]; Smim5 [HuRI, IntAct; PMID 32296183]; Spp1 [HINT, HPRD, IntAct, Lit-BM-17, SPIKE; PMID 22779921, 25910212, 16189514, 21988832, 25416956, 16713569]; Sppl2a [HuRI, IntAct, SPIKE; PMID 16189514, 25416956, 32296183]; Srgn [HPRD, HuRI, IntAct, SPIKE; PMID 16189514, 25416956, 32296183, 16713569]; Syt11 [HuRI, IntAct; PMID 21516116, 25416956, 32296183]; Syt4 [HPRD, HuRI, IntAct, SPIKE; PMID 16189514, 25416956, 32296183]; Tfrc [HuRI, IntAct; PMID 25416956, 32296183]; Tmem174 [HuRI, IntAct; PMID 25416956, 32296183]; Tmpo [HPRD, KEGG, SPIKE; PMID 2158125, 16713569]; Tmpo [HPRD, KEGG, SPIKE; PMID 2158125, 16713569]; Tnfrsf13b [HINT, HuRI, IntAct; PMID 25910212, 32296183]; Zg16 [HuRI, IntAct, SPIKE; PMID 16189514, 25416956, 32296183]

Target: Sgta
Identifier: Q8BJU0
Protein name: Small glutamine-rich tetratricopeptide repeat-containing protein alpha